Glutamate biosynthesis IV

Organism: Oryza glumaepatula
Source: Plant Reactome R-OGU-1119535; GO: L-glutamate biosynthetic process (GO:0097054)

Inferred computationally, by protein orthology, from the curated rice pathway; names of forms and residue numbers follow that pathway's proteins.

Part of: Amino acid biosynthesis

Steps:

1. glutamate synthesis (NADH dependent) plastidic
NADH + H+ + L-Gln + 2OG => NAD+ + 2 L-Glu
Takes place in: plastid stroma
Catalyst: glutamate synthase (NADH), glutamate synthase (NADH) activity (EC 1.4.1.14)
Where:
  L-Gln = L-glutamine zwitterion
  2OG = 2-oxoglutarate(2-)
  L-Glu = L-glutamate(1-)
  glutamate synthase (NADH) = any of OGLUM01G30570, OGLUM05G26820
Follows, from another pathway: Formation of L-Gln from L-Glu in cytosol (in Glutamine biosynthesis I)

Members (2): OGLUM01G30570, OGLUM05G26820